Organism: Panthera tigris altaica. Proteins placed by automatic annotation (unreviewed entries).

Sub-pathway: acetoacetate from (S)-3-hydroxy-3-methylglutaryl-CoA
Step 1 of 1: hydroxymethylglutaryl-CoA lyase (EC 4.1.3.4). Genes: ENSPTIG00000010174.1 (A0A8C9JHT7), ENSPTIG00000019236.1 (A0A8C9KDF3)
  (3S)-3-hydroxy-3-methylglutaryl-CoA = acetoacetate + acetyl-CoA [RHEA:24404]

Pathway: (S)-3-hydroxy-3-methylglutaryl-CoA degradation (metabolic intermediate metabolism) in Panthera tigris altaica.
